MapMan bin: Carbohydrate metabolism > nucleotide sugar biosynthesis > GDP-D-mannose biosynthesis > GDP-D-mannose pyrophosphorylase (VTC1)
Species: Cucumis sativus
Database: MapMan bin assignment (MapMan store resource 536)
Identifier: 3.13.1.1
Parent bin: Carbohydrate metabolism > nucleotide sugar biosynthesis > GDP-D-mannose biosynthesis

Genes assigned to this bin (1):
- csav3_6g001370
